Organism: Azotobacter vinelandii DJ ATCC BAA-1303, genome GCF_000021045.1 (Gammaproteobacteria); 11 of 24 orthologous groups of one pathway present.

- CysG, Uroporphyrinogen-III C-methyltransferase (COG0007; EC 2.1.1.107): AVIN_RS10650 (WP_012700920.1, 245 aa), AVIN_RS12860 (WP_012701377.1, 464 aa)
  uroporphyrinogen III + 2 S-adenosyl-L-methionine = precorrin-2 + 2 S-adenosyl-L-homocysteine + H(+)
- CobL, Precorrin-6B methylase 2 (COG2242; EC 2.1.1.132): AVIN_RS12075 (WP_012701209.1, 265 aa)
  precorrin-6B + 2 S-adenosyl-L-methionine = precorrin-8X + 2 S-adenosyl-L-homocysteine + CO2 + 3 H(+)
- CobB, Cobyrinic acid a,c-diamide synthase (COG1797; EC 6.3.5.9;EC6.3.5.11): AVIN_RS15055 (WP_012701851.1, 430 aa)
  hydrogenobyrinate + 2 L-glutamine + 2 ATP + 2 H2O = hydrogenobyrinate a,c-diamide + 2 L-glutamate + 2 ADP + 2 phosphate + 2 H(+); cob(II)yrinate + 2 L-glutamine + 2 ATP + 2 H2O = cob(II)yrinate a,c diamide + 2 L-glutamate + 2 ADP + 2 phosphate + 2 H(+)
- CobN, Cobalamin biosynthesis protein CobN, Mg-chelatase (COG1429; EC 6.6.1.2): AVIN_RS12545 (WP_236616146.1, 1432 aa)
  hydrogenobyrinate a,c-diamide + Co(2+) + ATP + H2O = cob(II)yrinate a,c diamide + ADP + phosphate + 5 H(+)
- BtuR, ATP:corrinoid adenosyltransferase (COG2109; EC 2.5.1.17): AVIN_RS15060 (WP_041807290.1, 203 aa)
  (1) 2 cob(II)alamin + reduced [electron-transfer flavoprotein] + 2 ATP = 2 adenosylcob(III)alamin + 2 triphosphate + oxidized [electron-transfer flavoprotein] + 3 H(+). (2) 2 cob(II)yrinate a,c diamide + reduced [electron-transfer flavoprotein] + 2 ATP = 2 adenosylcob(III)yrinate a,c-diamide + 2 triphosphate + oxidized [electron-transfer flavoprotein] + 3 H(+)
- PduO, Cob(II)alamin adenosyltransferase (COG2096; EC 2.5.1.17): AVIN_RS06095 (WP_012699984.1, 192 aa)
  (1) 2 cob(II)alamin + reduced [electron-transfer flavoprotein] + 2 ATP = 2 adenosylcob(III)alamin + 2 triphosphate + oxidized [electron-transfer flavoprotein] + 3 H(+). (2) 2 cob(II)yrinate a,c diamide + reduced [electron-transfer flavoprotein] + 2 ATP = 2 adenosylcob(III)yrinate a,c-diamide + 2 triphosphate + oxidized [electron-transfer flavoprotein] + 3 H(+)
- CobQ, Cobyric acid synthase (COG1492; EC 6.3.5.10): AVIN_RS15035 (WP_012701847.1, 485 aa)
  adenosylcob(III)yrinate a,c-diamide + 4 L-glutamine + 4 ATP + 4 H2O = adenosylcob(III)yrate + 4 L-glutamate + 4 ADP + 4 phosphate + 4 H(+)
- CbiB, Cobalamin biosynthesis protein CobD/CbiB (COG1270; EC 6.3.1.10): AVIN_RS15045 (WP_012701849.1, 302 aa)
  (1) (R)-1-aminopropan-2-yl phosphate + adenosylcob(III)yrate + ATP = adenosylcob(III)inamide phosphate + ADP + phosphate + H(+). (2) (R)-1-aminopropan-2-ol + adenosylcob(III)yrate + ATP = adenosylcob(III)inamide + ADP + phosphate + H(+)
- CobU, Adenosyl cobinamide kinase/adenosyl cobinamide phosphate guanylyltransferase (COG2087; EC 2.7.7.62;EC 2.7.1.156): AVIN_RS15030 (WP_012701845.1, 173 aa)
  adenosylcob(III)inamide phosphate + GTP + H(+) = adenosylcob(III)inamide-GDP + diphosphate; (1) adenosylcob(III)inamide + GTP = adenosylcob(III)inamide phosphate + GDP + H(+). (2) adenosylcob(III)inamide + ATP = adenosylcob(III)inamide phosphate + ADP + H(+)
- CobS, Cobalamin synthase CobS (adenosylcobinamide-GDP ribazoletransferase) (COG0368; EC 2.7.8.26): AVIN_RS15015 (WP_012701842.1, 251 aa)
  (1) alpha-ribazole + adenosylcob(III)inamide-GDP = adenosylcob(III)alamin + GMP + H(+). (2) alpha-ribazole 5'-phosphate + adenosylcob(III)inamide-GDP = adenosylcob(III)alamin 5'-phosphate + GMP + H(+)
- CobT, NaMN:DMB phosphoribosyltransferase (COG2038; EC 2.4.2.21): AVIN_RS15025 (WP_012701844.1, 352 aa)
  5,6-dimethylbenzimidazole + nicotinate beta-D-ribonucleotide = alpha-ribazole 5'-phosphate + nicotinate + H(+)
Not found in this genome: CobF (COG2243), CobJ (COG1010), CobM (COG2875), CobK (COG2099), CobL (COG2241), CobH (COG2082), CobT2 (COG4547), CobY (COG2266), CbiK (COG4822), SirB (COG2138), CbiG (COG2073), CbiD (COG1903), CbiZ (COG1865)

Pathway or system: Cobalamine/B12 biosynthesis.
